Organism: Prevotella heparinolytica. Proteins placed by automatic annotation (unreviewed entries).

Sub-pathway: L-asparagine from L-aspartate (ammonia route)
Step 1 of 1: aspartate--ammonia ligase (EC 6.3.1.1). Genes: asnA (EII33_09710, A0A3P2A2C1)
  L-aspartate + NH4(+) + ATP = L-asparagine + AMP + diphosphate + H(+) [RHEA:11372]

Pathway: L-asparagine biosynthesis (amino-acid biosynthesis) in Prevotella heparinolytica.
